Pathway: Teichoic acid biosynthesis - Pantoea eucalypti
KEGG pathway pey00552
Organism: Pantoea eucalypti (Prokaryotes > Bacteria > Enterobacteria > Pantoea)
The steps and any description are KEGG's general ones. This genome's genes are matched to them by orthology.
Class: Metabolism > Glycan biosynthesis and metabolism

Teichoic acids (TAs) are a class of cell surface glycopolymers found in the cell wall of Gram-positive bacteria. They are anionic polymers consisting of glycerol phosphate (GroP) or ribitol phosphate (RboP) repeat units linked by phosphodiester bonds. There are two types of teichoic acids: wall teichoic acid (WTA), which is attached to peptidoglycan by a disaccharide linkage unit, and lipoteichoic acid (LTA), which is attached to the plasma membrane by the Glc-DAG anchor. The repat units of both WTA and LTA may further be modified by glycosyl residues and/or D-alanine esters, generating structural variations.

Reactions:
di-trans,poly-cis-Undecaprenyl diphosphate => di-trans,poly-cis-Undecaprenyl phosphate. di-trans,poly-cis-Undecaprenyl diphosphate + H2O <=> di-trans,poly-cis-Undecaprenyl phosphate + Orthophosphate (R05627, EC 3.6.1.27). Catalysed by undecaprenyl-diphosphatase: EE896_03170; undecaprenyl-diphosphatase: ybjG (EE896_13140).
UDP-N-acetyl-D-glucosamine + di-trans,poly-cis-Undecaprenyl phosphate => N-Acetyl-alpha-D-glucosaminyl-diphospho-ditrans,octacis-undecaprenol. UDP-N-acetyl-D-glucosamine + di-trans,poly-cis-Undecaprenyl phosphate <=> N-Acetyl-alpha-D-glucosaminyl-diphospho-ditrans,octacis-undecaprenol + UMP (R12859, EC 2.7.8.33). Catalysed by UDP-GlcNAc:undecaprenyl-phosphate/decaprenyl-phosphate GlcNAc-1-phosphate transferase: wecA (EE896_18400).
